Organism: Habropoda laboriosa. Proteins placed by automatic annotation (unreviewed entries).

Other members. Genes: WH47_07033 (A0A0L7RG65)

Pathway: fatty acid metabolism (lipid metabolism) in Habropoda laboriosa.
